L-phenylalanine biosynthesis in Oceanospirillum sediminis

Class: Amino-acid biosynthesis. Proteins placed by automatic annotation (unreviewed entries).

Sub-pathway: phenylpyruvate from prephenate
Step 1 of 1: prephenate dehydratase (EC 4.2.1.51). Genes: H4O21_01225 (A0A839IL24)
  prephenate + H(+) = 3-phenylpyruvate + CO2 + H2O [RHEA:21648]
Step 1 of 1: prephenate dehydratase (EC 4.2.1.51); chorismate mutase (EC 5.4.99.5). Genes: pheA (H4O21_02375, A0A839IJU9)
  prephenate + H(+) = 3-phenylpyruvate + CO2 + H2O [RHEA:21648]
  chorismate = prephenate [RHEA:13897]
